Peroxisome - Corynebacterium aquatimens
KEGG pathway caqm04146
Organism: Corynebacterium aquatimens (Prokaryotes > Bacteria > Actinomycetota > Corynebacterium)
Projected from a reference pathway through KEGG orthologs, so not all of it need apply to this organism.
Class: Cellular Processes > Transport and catabolism

Peroxisomes are essential organelles that play a key role in redox signalling and lipid homeostasis. They contribute to many crucial metabolic processes such as fatty acid oxidation, biosynthesis of ether lipids and free radical detoxification. The biogenesis of peroxisomes starts with the early peroxins PEX3, PEX16 and PEX19 and proceeds via several steps. The import of membrane proteins into peroxisomes needs PEX19 for recognition, targeting and insertion via docking at PEX3. Matrix proteins in the cytosol are recognized by peroxisomal targeting signals (PTS) and transported to the docking complex at the peroxisomal membrane. Peroxisomes' deficiencies lead to severe and often fatal inherited peroxisomal disorders (PD). PDs are usually classified in two groups. The first group is disorders of peroxisome biogenesis which include Zellweger syndrome, and the second group is single peroxisomal enzyme deficiencies.

## Genes
- fldA (CAQUA_02960): E-cinnamoyl-CoA:R-phenyllactate CoA transferase [K01796; EC 5.1.99.4]
- CAQUA_03695: Acyl-CoA dehydrogenase, short-chain specific [K00232; EC 1.3.3.6]
- fadD1 (CAQUA_01245): Long-chain-fatty-acid--CoA ligase [K01897; EC 6.2.1.3]
- fadD2 (CAQUA_02285): Long-chain-fatty-acid--CoA ligase [K01897; EC 6.2.1.3]
- CAQUA_03255: Long-chain-fatty-acid--CoA ligase FadD15 [K01897; EC 6.2.1.3]
- CAQUA_03260: Long-chain-fatty-acid--CoA ligase FadD15 [K01897; EC 6.2.1.3]
- CAQUA_06280: Choline/Carnitine o-acyltransferase [K00624; EC 2.3.1.7]
- icd (CAQUA_09415): Isocitrate dehydrogenase [NADP] [K00031; EC 1.1.1.42]
- katA (CAQUA_00825): Catalase [K03781; EC 1.11.1.6]
- sodA (CAQUA_10820): Superoxide dismutase [Mn] [K04564; EC 1.15.1.1]
